Organism: Pontivivens ytuae. Proteins placed by automatic annotation (unreviewed entries).

Member: UDP-N-acetylglucosamine diphosphorylase (EC 2.7.7.23); glucosamine-1-phosphate N-acetyltransferase (EC 2.3.1.157). Genes: glmU (I0K15_15415, A0A7S9LPZ9)
  N-acetyl-alpha-D-glucosamine 1-phosphate + UTP + H(+) = UDP-N-acetyl-alpha-D-glucosamine + diphosphate [RHEA:13509]
  alpha-D-glucosamine 1-phosphate + acetyl-CoA = N-acetyl-alpha-D-glucosamine 1-phosphate + CoA + H(+) [RHEA:13725]
Member: UDP-3-O-(3-hydroxymyristoyl)glucosamine N-acyltransferase (EC 2.3.1.191). Genes: lpxD (I0K15_01970, A0A7S9QCT8)
  a UDP-3-O-[(3R)-3-hydroxyacyl]-alpha-D-glucosamine + a (3R)-hydroxyacyl-[ACP] = a UDP-2-N,3-O-bis[(3R)-3-hydroxyacyl]-alpha-D-glucosamine + holo-[ACP] + H(+) [RHEA:53836]
Member: lipid-A-disaccharide synthase (EC 2.4.1.182). Genes: lpxB (I0K15_19795, A0A7S9LRJ6)
  a lipid X + a UDP-2-N,3-O-bis[(3R)-3-hydroxyacyl]-alpha-D-glucosamine = a lipid A disaccharide + UDP + H(+) [RHEA:67828]

Pathway: LPS lipid A biosynthesis (bacterial outer membrane biogenesis) in Pontivivens ytuae.
